# Sme2.5_09817.1_g00003.1 targets (part 1 of 2)

Organism: Solanum melongena
Source: PlantRegMap
Method: promoter scan with the factor's binding motif, no further support

Genes with the motif in their promoter (1624):
Sme2.5_00001.1_g00013.1, Sme2.5_00001.1_g00033.1, Sme2.5_00002.1_g00014.1, Sme2.5_00003.1_g00038.1, Sme2.5_00003.1_g00051.1, Sme2.5_00004.1_g00017.1, Sme2.5_00004.1_g00029.1, Sme2.5_00005.1_g00012.1, Sme2.5_00006.1_g00004.1, Sme2.5_00007.1_g00002.1, Sme2.5_00007.1_g00006.1, Sme2.5_00008.1_g00023.1, Sme2.5_00009.1_g00034.1, Sme2.5_00009.1_g00036.1, Sme2.5_00013.1_g00001.1, Sme2.5_00014.1_g00008.1, Sme2.5_00014.1_g00016.1, Sme2.5_00015.1_g00040.1, Sme2.5_00017.1_g00004.1, Sme2.5_00017.1_g00012.1, Sme2.5_00019.1_g00003.1, Sme2.5_00020.1_g00008.1, Sme2.5_00021.1_g00006.1, Sme2.5_00022.1_g00023.1, Sme2.5_00024.1_g00010.1,
Sme2.5_00024.1_g00018.1, Sme2.5_00030.1_g00021.1, Sme2.5_00030.1_g00024.1, Sme2.5_00039.1_g00004.1, Sme2.5_00041.1_g00016.1, Sme2.5_00042.1_g00009.1, Sme2.5_00045.1_g00013.1, Sme2.5_00046.1_g00014.1, Sme2.5_00046.1_g00015.1, Sme2.5_00049.1_g00014.1, Sme2.5_00050.1_g00008.1, Sme2.5_00051.1_g00025.1, Sme2.5_00052.1_g00007.1, Sme2.5_00055.1_g00002.1, Sme2.5_00055.1_g00009.1, Sme2.5_00056.1_g00011.1, Sme2.5_00057.1_g00014.1, Sme2.5_00058.1_g00026.1, Sme2.5_00061.1_g00001.1, Sme2.5_00062.1_g00005.1, Sme2.5_00062.1_g00010.1, Sme2.5_00066.1_g00014.1, Sme2.5_00066.1_g00036.1, Sme2.5_00075.1_g00029.1, Sme2.5_00076.1_g00022.1,
Sme2.5_00077.1_g00010.1, Sme2.5_00083.1_g00002.1, Sme2.5_00085.1_g00010.1, Sme2.5_00087.1_g00022.1, Sme2.5_00088.1_g00007.1, Sme2.5_00088.1_g00012.1, Sme2.5_00091.1_g00006.1, Sme2.5_00091.1_g00019.1, Sme2.5_00092.1_g00001.1, Sme2.5_00094.1_g00013.1, Sme2.5_00096.1_g00007.1, Sme2.5_00096.1_g00008.1, Sme2.5_00097.1_g00008.1, Sme2.5_00098.1_g00011.1, Sme2.5_00099.1_g00020.1, Sme2.5_00111.1_g00002.1, Sme2.5_00111.1_g00008.1, Sme2.5_00111.1_g00011.1, Sme2.5_00113.1_g00019.1, Sme2.5_00114.1_g00009.1, Sme2.5_00114.1_g00015.1, Sme2.5_00119.1_g00004.1, Sme2.5_00119.1_g00005.1, Sme2.5_00119.1_g00007.1, Sme2.5_00121.1_g00009.1,
Sme2.5_00123.1_g00009.1, Sme2.5_00125.1_g00004.1, Sme2.5_00126.1_g00015.1, Sme2.5_00126.1_g00029.1, Sme2.5_00127.1_g00007.1, Sme2.5_00131.1_g00002.1, Sme2.5_00135.1_g00002.1, Sme2.5_00135.1_g00003.1, Sme2.5_00138.1_g00001.1, Sme2.5_00141.1_g00019.1, Sme2.5_00147.1_g00007.1, Sme2.5_00147.1_g00014.1, Sme2.5_00148.1_g00005.1, Sme2.5_00149.1_g00025.1, Sme2.5_00156.1_g00013.1, Sme2.5_00157.1_g00021.1, Sme2.5_00158.1_g00012.1, Sme2.5_00163.1_g00015.1, Sme2.5_00165.1_g00001.1, Sme2.5_00165.1_g00002.1, Sme2.5_00165.1_g00019.1, Sme2.5_00168.1_g00011.1, Sme2.5_00172.1_g00017.1, Sme2.5_00181.1_g00007.1, Sme2.5_00182.1_g00016.1,
Sme2.5_00186.1_g00008.1, Sme2.5_00187.1_g00010.1, Sme2.5_00189.1_g00001.1, Sme2.5_00190.1_g00006.1, Sme2.5_00190.1_g00007.1, Sme2.5_00192.1_g00010.1, Sme2.5_00195.1_g00015.1, Sme2.5_00200.1_g00004.1, Sme2.5_00200.1_g00005.1, Sme2.5_00203.1_g00007.1, Sme2.5_00204.1_g00004.1, Sme2.5_00204.1_g00018.1, Sme2.5_00210.1_g00013.1, Sme2.5_00210.1_g00016.1, Sme2.5_00213.1_g00003.1, Sme2.5_00213.1_g00004.1, Sme2.5_00213.1_g00016.1, Sme2.5_00218.1_g00004.1, Sme2.5_00221.1_g00007.1, Sme2.5_00222.1_g00008.1, Sme2.5_00224.1_g00002.1, Sme2.5_00226.1_g00035.1, Sme2.5_00229.1_g00012.1, Sme2.5_00232.1_g00018.1, Sme2.5_00238.1_g00004.1,
Sme2.5_00240.1_g00011.1, Sme2.5_00242.1_g00003.1, Sme2.5_00243.1_g00015.1, Sme2.5_00245.1_g00016.1, Sme2.5_00245.1_g00027.1, Sme2.5_00248.1_g00001.1, Sme2.5_00253.1_g00003.1, Sme2.5_00254.1_g00001.1, Sme2.5_00260.1_g00011.1, Sme2.5_00260.1_g00019.1, Sme2.5_00263.1_g00005.1, Sme2.5_00267.1_g00004.1, Sme2.5_00269.1_g00008.1, Sme2.5_00270.1_g00021.1, Sme2.5_00272.1_g00014.1, Sme2.5_00274.1_g00013.1, Sme2.5_00280.1_g00017.1, Sme2.5_00284.1_g00011.1, Sme2.5_00290.1_g00004.1, Sme2.5_00295.1_g00008.1, Sme2.5_00296.1_g00002.1, Sme2.5_00296.1_g00003.1, Sme2.5_00296.1_g00004.1, Sme2.5_00297.1_g00018.1, Sme2.5_00301.1_g00007.1,
Sme2.5_00303.1_g00015.1, Sme2.5_00304.1_g00013.1, Sme2.5_00307.1_g00018.1, Sme2.5_00311.1_g00004.1, Sme2.5_00318.1_g00003.1, Sme2.5_00321.1_g00012.1, Sme2.5_00322.1_g00001.1, Sme2.5_00328.1_g00012.1, Sme2.5_00337.1_g00020.1, Sme2.5_00341.1_g00015.1, Sme2.5_00342.1_g00003.1, Sme2.5_00344.1_g00012.1, Sme2.5_00348.1_g00011.1, Sme2.5_00351.1_g00012.1, Sme2.5_00352.1_g00008.1, Sme2.5_00354.1_g00011.1, Sme2.5_00355.1_g00007.1, Sme2.5_00357.1_g00005.1, Sme2.5_00357.1_g00011.1, Sme2.5_00357.1_g00013.1, Sme2.5_00366.1_g00018.1, Sme2.5_00373.1_g00005.1, Sme2.5_00373.1_g00010.1, Sme2.5_00373.1_g00011.1, Sme2.5_00376.1_g00020.1,
Sme2.5_00378.1_g00018.1, Sme2.5_00383.1_g00017.1, Sme2.5_00388.1_g00005.1, Sme2.5_00388.1_g00007.1, Sme2.5_00391.1_g00006.1, Sme2.5_00393.1_g00011.1, Sme2.5_00395.1_g00001.1, Sme2.5_00395.1_g00002.1, Sme2.5_00395.1_g00017.1, Sme2.5_00397.1_g00014.1, Sme2.5_00397.1_g00015.1, Sme2.5_00399.1_g00012.1, Sme2.5_00404.1_g00016.1, Sme2.5_00407.1_g00004.1, Sme2.5_00407.1_g00015.1, Sme2.5_00408.1_g00003.1, Sme2.5_00408.1_g00004.1, Sme2.5_00414.1_g00006.1, Sme2.5_00415.1_g00012.1, Sme2.5_00426.1_g00001.1, Sme2.5_00433.1_g00007.1, Sme2.5_00438.1_g00012.1, Sme2.5_00440.1_g00009.1, Sme2.5_00441.1_g00005.1, Sme2.5_00441.1_g00010.1,
Sme2.5_00448.1_g00016.1, Sme2.5_00453.1_g00011.1, Sme2.5_00454.1_g00008.1, Sme2.5_00457.1_g00007.1, Sme2.5_00460.1_g00015.1, Sme2.5_00464.1_g00011.1, Sme2.5_00469.1_g00004.1, Sme2.5_00485.1_g00006.1, Sme2.5_00485.1_g00010.1, Sme2.5_00486.1_g00009.1, Sme2.5_00486.1_g00012.1, Sme2.5_00487.1_g00004.1, Sme2.5_00492.1_g00007.1, Sme2.5_00493.1_g00011.1, Sme2.5_00493.1_g00012.1, Sme2.5_00494.1_g00008.1, Sme2.5_00516.1_g00005.1, Sme2.5_00521.1_g00008.1, Sme2.5_00521.1_g00009.1, Sme2.5_00529.1_g00007.1, Sme2.5_00538.1_g00011.1, Sme2.5_00541.1_g00009.1, Sme2.5_00548.1_g00007.1, Sme2.5_00549.1_g00004.1, Sme2.5_00549.1_g00008.1,
Sme2.5_00549.1_g00014.1, Sme2.5_00550.1_g00024.1, Sme2.5_00552.1_g00010.1, Sme2.5_00553.1_g00004.1, Sme2.5_00560.1_g00008.1, Sme2.5_00562.1_g00012.1, Sme2.5_00563.1_g00010.1, Sme2.5_00563.1_g00021.1, Sme2.5_00566.1_g00002.1, Sme2.5_00566.1_g00007.1, Sme2.5_00572.1_g00012.1, Sme2.5_00574.1_g00007.1, Sme2.5_00575.1_g00001.1, Sme2.5_00575.1_g00002.1, Sme2.5_00595.1_g00007.1, Sme2.5_00603.1_g00024.1, Sme2.5_00608.1_g00012.1, Sme2.5_00622.1_g00013.1, Sme2.5_00622.1_g00024.1, Sme2.5_00623.1_g00022.1, Sme2.5_00624.1_g00001.1, Sme2.5_00627.1_g00012.1, Sme2.5_00631.1_g00001.1, Sme2.5_00631.1_g00018.1, Sme2.5_00632.1_g00011.1,
Sme2.5_00639.1_g00009.1, Sme2.5_00645.1_g00009.1, Sme2.5_00646.1_g00007.1, Sme2.5_00646.1_g00018.1, Sme2.5_00646.1_g00019.1, Sme2.5_00658.1_g00006.1, Sme2.5_00660.1_g00004.1, Sme2.5_00662.1_g00009.1, Sme2.5_00664.1_g00006.1, Sme2.5_00664.1_g00007.1, Sme2.5_00664.1_g00014.1, Sme2.5_00670.1_g00010.1, Sme2.5_00673.1_g00010.1, Sme2.5_00682.1_g00004.1, Sme2.5_00697.1_g00001.1, Sme2.5_00697.1_g00005.1, Sme2.5_00702.1_g00001.1, Sme2.5_00705.1_g00001.1, Sme2.5_00706.1_g00007.1, Sme2.5_00715.1_g00003.1, Sme2.5_00719.1_g00005.1, Sme2.5_00724.1_g00006.1, Sme2.5_00726.1_g00012.1, Sme2.5_00726.1_g00016.1, Sme2.5_00732.1_g00017.1,
Sme2.5_00740.1_g00006.1, Sme2.5_00746.1_g00002.1, Sme2.5_00754.1_g00020.1, Sme2.5_00759.1_g00008.1, Sme2.5_00760.1_g00005.1, Sme2.5_00761.1_g00018.1, Sme2.5_00762.1_g00005.1, Sme2.5_00768.1_g00016.1, Sme2.5_00773.1_g00001.1, Sme2.5_00778.1_g00008.1, Sme2.5_00782.1_g00017.1, Sme2.5_00789.1_g00003.1, Sme2.5_00790.1_g00003.1, Sme2.5_00792.1_g00006.1, Sme2.5_00798.1_g00007.1, Sme2.5_00800.1_g00002.1, Sme2.5_00803.1_g00009.1, Sme2.5_00805.1_g00009.1, Sme2.5_00810.1_g00026.1, Sme2.5_00810.1_g00027.1, Sme2.5_00819.1_g00006.1, Sme2.5_00821.1_g00011.1, Sme2.5_00823.1_g00006.1, Sme2.5_00825.1_g00002.1, Sme2.5_00828.1_g00007.1,
Sme2.5_00835.1_g00012.1, Sme2.5_00837.1_g00002.1, Sme2.5_00839.1_g00007.1, Sme2.5_00841.1_g00014.1, Sme2.5_00842.1_g00016.1, Sme2.5_00843.1_g00011.1, Sme2.5_00845.1_g00011.1, Sme2.5_00845.1_g00012.1, Sme2.5_00854.1_g00003.1, Sme2.5_00858.1_g00006.1, Sme2.5_00861.1_g00003.1, Sme2.5_00864.1_g00010.1, Sme2.5_00869.1_g00001.1, Sme2.5_00869.1_g00007.1, Sme2.5_00884.1_g00001.1, Sme2.5_00884.1_g00002.1, Sme2.5_00886.1_g00017.1, Sme2.5_00901.1_g00005.1, Sme2.5_00903.1_g00013.1, Sme2.5_00913.1_g00010.1, Sme2.5_00917.1_g00002.1, Sme2.5_00923.1_g00003.1, Sme2.5_00923.1_g00004.1, Sme2.5_00927.1_g00002.1, Sme2.5_00931.1_g00012.1,
Sme2.5_00939.1_g00001.1, Sme2.5_00942.1_g00010.1, Sme2.5_00945.1_g00002.1, Sme2.5_00945.1_g00003.1, Sme2.5_00947.1_g00011.1, Sme2.5_00950.1_g00009.1, Sme2.5_00950.1_g00011.1, Sme2.5_00954.1_g00006.1, Sme2.5_00960.1_g00011.1, Sme2.5_00963.1_g00005.1, Sme2.5_00987.1_g00013.1, Sme2.5_00992.1_g00012.1, Sme2.5_00997.1_g00013.1, Sme2.5_00999.1_g00008.1, Sme2.5_01002.1_g00004.1, Sme2.5_01005.1_g00016.1, Sme2.5_01007.1_g00015.1, Sme2.5_01010.1_g00002.1, Sme2.5_01015.1_g00006.1, Sme2.5_01027.1_g00017.1, Sme2.5_01031.1_g00003.1, Sme2.5_01037.1_g00001.1, Sme2.5_01049.1_g00011.1, Sme2.5_01058.1_g00006.1, Sme2.5_01064.1_g00004.1,
Sme2.5_01069.1_g00017.1, Sme2.5_01074.1_g00012.1, Sme2.5_01079.1_g00007.1, Sme2.5_01082.1_g00008.1, Sme2.5_01085.1_g00006.1, Sme2.5_01096.1_g00013.1, Sme2.5_01097.1_g00014.1, Sme2.5_01113.1_g00004.1, Sme2.5_01113.1_g00007.1, Sme2.5_01116.1_g00010.1, Sme2.5_01117.1_g00002.1, Sme2.5_01138.1_g00004.1, Sme2.5_01149.1_g00001.1, Sme2.5_01150.1_g00008.1, Sme2.5_01151.1_g00007.1, Sme2.5_01153.1_g00006.1, Sme2.5_01159.1_g00004.1, Sme2.5_01169.1_g00003.1, Sme2.5_01184.1_g00006.1, Sme2.5_01188.1_g00004.1, Sme2.5_01196.1_g00006.1, Sme2.5_01199.1_g00007.1, Sme2.5_01200.1_g00011.1, Sme2.5_01201.1_g00008.1, Sme2.5_01202.1_g00002.1,
Sme2.5_01202.1_g00006.1, Sme2.5_01205.1_g00002.1, Sme2.5_01209.1_g00006.1, Sme2.5_01213.1_g00005.1, Sme2.5_01216.1_g00011.1, Sme2.5_01228.1_g00010.1, Sme2.5_01228.1_g00011.1, Sme2.5_01228.1_g00013.1, Sme2.5_01237.1_g00005.1, Sme2.5_01249.1_g00005.1, Sme2.5_01250.1_g00008.1, Sme2.5_01252.1_g00003.1, Sme2.5_01252.1_g00004.1, Sme2.5_01254.1_g00007.1, Sme2.5_01265.1_g00001.1, Sme2.5_01266.1_g00006.1, Sme2.5_01269.1_g00001.1, Sme2.5_01271.1_g00012.1, Sme2.5_01272.1_g00003.1, Sme2.5_01279.1_g00002.1, Sme2.5_01283.1_g00004.1, Sme2.5_01295.1_g00006.1, Sme2.5_01304.1_g00008.1, Sme2.5_01306.1_g00005.1, Sme2.5_01306.1_g00015.1,
Sme2.5_01329.1_g00005.1, Sme2.5_01332.1_g00002.1, Sme2.5_01332.1_g00011.1, Sme2.5_01333.1_g00004.1, Sme2.5_01338.1_g00003.1, Sme2.5_01339.1_g00004.1, Sme2.5_01339.1_g00009.1, Sme2.5_01339.1_g00010.1, Sme2.5_01341.1_g00012.1, Sme2.5_01346.1_g00004.1, Sme2.5_01347.1_g00003.1, Sme2.5_01348.1_g00009.1, Sme2.5_01352.1_g00016.1, Sme2.5_01355.1_g00006.1, Sme2.5_01361.1_g00004.1, Sme2.5_01368.1_g00002.1, Sme2.5_01369.1_g00013.1, Sme2.5_01371.1_g00003.1, Sme2.5_01371.1_g00012.1, Sme2.5_01381.1_g00010.1, Sme2.5_01382.1_g00001.1, Sme2.5_01382.1_g00004.1, Sme2.5_01387.1_g00004.1, Sme2.5_01388.1_g00006.1, Sme2.5_01394.1_g00003.1,
Sme2.5_01394.1_g00005.1, Sme2.5_01395.1_g00008.1, Sme2.5_01398.1_g00002.1, Sme2.5_01410.1_g00002.1, Sme2.5_01414.1_g00011.1, Sme2.5_01416.1_g00001.1, Sme2.5_01420.1_g00009.1, Sme2.5_01423.1_g00003.1, Sme2.5_01425.1_g00004.1, Sme2.5_01429.1_g00004.1, Sme2.5_01436.1_g00006.1, Sme2.5_01438.1_g00002.1, Sme2.5_01438.1_g00012.1, Sme2.5_01448.1_g00010.1, Sme2.5_01452.1_g00005.1, Sme2.5_01455.1_g00001.1, Sme2.5_01459.1_g00009.1, Sme2.5_01461.1_g00002.1, Sme2.5_01462.1_g00003.1, Sme2.5_01462.1_g00004.1, Sme2.5_01464.1_g00003.1, Sme2.5_01464.1_g00008.1, Sme2.5_01464.1_g00009.1, Sme2.5_01466.1_g00003.1, Sme2.5_01468.1_g00009.1,
Sme2.5_01468.1_g00012.1, Sme2.5_01473.1_g00006.1, Sme2.5_01502.1_g00001.1, Sme2.5_01502.1_g00004.1, Sme2.5_01502.1_g00005.1, Sme2.5_01521.1_g00013.1, Sme2.5_01529.1_g00003.1, Sme2.5_01538.1_g00007.1, Sme2.5_01540.1_g00008.1, Sme2.5_01547.1_g00005.1, Sme2.5_01555.1_g00002.1, Sme2.5_01557.1_g00010.1, Sme2.5_01565.1_g00002.1, Sme2.5_01567.1_g00005.1, Sme2.5_01572.1_g00001.1, Sme2.5_01572.1_g00002.1, Sme2.5_01572.1_g00008.1, Sme2.5_01575.1_g00018.1, Sme2.5_01580.1_g00002.1, Sme2.5_01581.1_g00008.1, Sme2.5_01582.1_g00004.1, Sme2.5_01587.1_g00005.1, Sme2.5_01587.1_g00006.1, Sme2.5_01591.1_g00006.1, Sme2.5_01592.1_g00002.1,
Sme2.5_01592.1_g00003.1, Sme2.5_01596.1_g00002.1, Sme2.5_01596.1_g00012.1, Sme2.5_01596.1_g00013.1, Sme2.5_01600.1_g00002.1, Sme2.5_01604.1_g00003.1, Sme2.5_01606.1_g00006.1, Sme2.5_01617.1_g00005.1, Sme2.5_01620.1_g00004.1, Sme2.5_01628.1_g00014.1, Sme2.5_01638.1_g00008.1, Sme2.5_01641.1_g00011.1, Sme2.5_01652.1_g00005.1, Sme2.5_01658.1_g00004.1, Sme2.5_01660.1_g00013.1, Sme2.5_01673.1_g00003.1, Sme2.5_01675.1_g00006.1, Sme2.5_01679.1_g00004.1, Sme2.5_01682.1_g00007.1, Sme2.5_01684.1_g00006.1, Sme2.5_01686.1_g00004.1, Sme2.5_01689.1_g00006.1, Sme2.5_01694.1_g00008.1, Sme2.5_01696.1_g00007.1, Sme2.5_01704.1_g00007.1,
Sme2.5_01704.1_g00008.1, Sme2.5_01707.1_g00011.1, Sme2.5_01707.1_g00012.1, Sme2.5_01709.1_g00004.1, Sme2.5_01715.1_g00012.1, Sme2.5_01717.1_g00002.1, Sme2.5_01722.1_g00004.1, Sme2.5_01725.1_g00003.1, Sme2.5_01728.1_g00001.1, Sme2.5_01734.1_g00005.1, Sme2.5_01743.1_g00006.1, Sme2.5_01744.1_g00007.1, Sme2.5_01753.1_g00005.1, Sme2.5_01753.1_g00006.1, Sme2.5_01764.1_g00005.1, Sme2.5_01766.1_g00004.1, Sme2.5_01769.1_g00005.1, Sme2.5_01771.1_g00004.1, Sme2.5_01774.1_g00011.1, Sme2.5_01778.1_g00004.1, Sme2.5_01785.1_g00008.1, Sme2.5_01786.1_g00006.1, Sme2.5_01798.1_g00011.1, Sme2.5_01810.1_g00007.1, Sme2.5_01810.1_g00008.1,
Sme2.5_01810.1_g00011.1, Sme2.5_01837.1_g00010.1, Sme2.5_01840.1_g00007.1, Sme2.5_01841.1_g00006.1, Sme2.5_01842.1_g00001.1, Sme2.5_01843.1_g00004.1, Sme2.5_01843.1_g00005.1, Sme2.5_01850.1_g00014.1, Sme2.5_01859.1_g00001.1, Sme2.5_01863.1_g00003.1, Sme2.5_01869.1_g00002.1, Sme2.5_01878.1_g00007.1, Sme2.5_01879.1_g00004.1, Sme2.5_01907.1_g00005.1, Sme2.5_01913.1_g00004.1, Sme2.5_01918.1_g00004.1, Sme2.5_01935.1_g00002.1, Sme2.5_01941.1_g00003.1, Sme2.5_01941.1_g00004.1, Sme2.5_01943.1_g00018.1, Sme2.5_01967.1_g00003.1, Sme2.5_01980.1_g00014.1, Sme2.5_01981.1_g00015.1, Sme2.5_01986.1_g00004.1, Sme2.5_02003.1_g00009.1,
Sme2.5_02006.1_g00003.1, Sme2.5_02017.1_g00010.1, Sme2.5_02028.1_g00005.1, Sme2.5_02030.1_g00010.1, Sme2.5_02033.1_g00002.1, Sme2.5_02038.1_g00001.1, Sme2.5_02055.1_g00003.1, Sme2.5_02058.1_g00005.1, Sme2.5_02065.1_g00005.1, Sme2.5_02068.1_g00004.1, Sme2.5_02070.1_g00005.1, Sme2.5_02082.1_g00001.1, Sme2.5_02084.1_g00002.1, Sme2.5_02092.1_g00005.1, Sme2.5_02103.1_g00007.1, Sme2.5_02116.1_g00008.1, Sme2.5_02117.1_g00003.1, Sme2.5_02117.1_g00008.1, Sme2.5_02122.1_g00008.1, Sme2.5_02123.1_g00009.1, Sme2.5_02127.1_g00013.1, Sme2.5_02146.1_g00006.1, Sme2.5_02149.1_g00001.1, Sme2.5_02159.1_g00004.1, Sme2.5_02162.1_g00005.1,
Sme2.5_02165.1_g00001.1, Sme2.5_02174.1_g00009.1, Sme2.5_02177.1_g00006.1, Sme2.5_02181.1_g00008.1, Sme2.5_02187.1_g00002.1, Sme2.5_02189.1_g00003.1, Sme2.5_02195.1_g00010.1, Sme2.5_02198.1_g00008.1, Sme2.5_02203.1_g00002.1, Sme2.5_02207.1_g00007.1, Sme2.5_02222.1_g00006.1, Sme2.5_02234.1_g00002.1, Sme2.5_02236.1_g00006.1, Sme2.5_02237.1_g00008.1, Sme2.5_02247.1_g00009.1, Sme2.5_02249.1_g00008.1, Sme2.5_02251.1_g00008.1, Sme2.5_02256.1_g00004.1, Sme2.5_02257.1_g00001.1, Sme2.5_02280.1_g00002.1, Sme2.5_02286.1_g00003.1, Sme2.5_02288.1_g00004.1, Sme2.5_02307.1_g00005.1, Sme2.5_02307.1_g00008.1, Sme2.5_02309.1_g00002.1,
Sme2.5_02309.1_g00011.1, Sme2.5_02311.1_g00005.1, Sme2.5_02318.1_g00004.1, Sme2.5_02321.1_g00006.1, Sme2.5_02325.1_g00006.1, Sme2.5_02325.1_g00007.1, Sme2.5_02328.1_g00006.1, Sme2.5_02330.1_g00012.1, Sme2.5_02333.1_g00004.1, Sme2.5_02339.1_g00001.1, Sme2.5_02342.1_g00009.1, Sme2.5_02346.1_g00001.1, Sme2.5_02351.1_g00007.1, Sme2.5_02362.1_g00003.1, Sme2.5_02377.1_g00008.1, Sme2.5_02379.1_g00010.1, Sme2.5_02381.1_g00010.1, Sme2.5_02390.1_g00004.1, Sme2.5_02401.1_g00002.1, Sme2.5_02401.1_g00005.1, Sme2.5_02404.1_g00002.1, Sme2.5_02411.1_g00005.1, Sme2.5_02413.1_g00004.1, Sme2.5_02415.1_g00002.1, Sme2.5_02424.1_g00001.1,
Sme2.5_02434.1_g00005.1, Sme2.5_02441.1_g00007.1, Sme2.5_02441.1_g00012.1, Sme2.5_02452.1_g00003.1, Sme2.5_02456.1_g00005.1, Sme2.5_02463.1_g00005.1, Sme2.5_02465.1_g00008.1, Sme2.5_02475.1_g00006.1, Sme2.5_02480.1_g00014.1, Sme2.5_02486.1_g00008.1, Sme2.5_02489.1_g00001.1, Sme2.5_02497.1_g00004.1, Sme2.5_02497.1_g00005.1, Sme2.5_02499.1_g00003.1, Sme2.5_02500.1_g00001.1, Sme2.5_02500.1_g00009.1, Sme2.5_02501.1_g00004.1, Sme2.5_02502.1_g00004.1, Sme2.5_02502.1_g00005.1, Sme2.5_02503.1_g00002.1, Sme2.5_02504.1_g00005.1, Sme2.5_02534.1_g00006.1, Sme2.5_02537.1_g00002.1, Sme2.5_02537.1_g00007.1, Sme2.5_02540.1_g00006.1,
Sme2.5_02542.1_g00006.1, Sme2.5_02544.1_g00010.1, Sme2.5_02550.1_g00003.1, Sme2.5_02555.1_g00001.1, Sme2.5_02575.1_g00007.1, Sme2.5_02585.1_g00004.1, Sme2.5_02586.1_g00002.1, Sme2.5_02588.1_g00002.1, Sme2.5_02593.1_g00001.1, Sme2.5_02611.1_g00005.1, Sme2.5_02616.1_g00003.1, Sme2.5_02618.1_g00002.1, Sme2.5_02622.1_g00006.1, Sme2.5_02623.1_g00003.1, Sme2.5_02634.1_g00004.1, Sme2.5_02640.1_g00006.1, Sme2.5_02649.1_g00002.1, Sme2.5_02656.1_g00006.1, Sme2.5_02658.1_g00005.1, Sme2.5_02669.1_g00002.1, Sme2.5_02694.1_g00003.1, Sme2.5_02695.1_g00001.1, Sme2.5_02703.1_g00004.1, Sme2.5_02717.1_g00003.1, Sme2.5_02729.1_g00006.1,
Sme2.5_02732.1_g00006.1, Sme2.5_02743.1_g00001.1, Sme2.5_02745.1_g00006.1, Sme2.5_02751.1_g00012.1, Sme2.5_02751.1_g00013.1, Sme2.5_02760.1_g00002.1, Sme2.5_02762.1_g00006.1, Sme2.5_02766.1_g00005.1, Sme2.5_02773.1_g00006.1, Sme2.5_02785.1_g00002.1, Sme2.5_02789.1_g00006.1, Sme2.5_02789.1_g00007.1, Sme2.5_02794.1_g00006.1, Sme2.5_02807.1_g00006.1, Sme2.5_02819.1_g00005.1, Sme2.5_02823.1_g00003.1, Sme2.5_02823.1_g00006.1, Sme2.5_02824.1_g00004.1, Sme2.5_02824.1_g00006.1, Sme2.5_02826.1_g00005.1, Sme2.5_02828.1_g00006.1, Sme2.5_02845.1_g00007.1, Sme2.5_02858.1_g00004.1, Sme2.5_02865.1_g00003.1, Sme2.5_02873.1_g00003.1,
Sme2.5_02877.1_g00002.1, Sme2.5_02888.1_g00004.1, Sme2.5_02898.1_g00007.1, Sme2.5_02903.1_g00005.1, Sme2.5_02906.1_g00001.1, Sme2.5_02913.1_g00002.1, Sme2.5_02913.1_g00003.1, Sme2.5_02928.1_g00004.1, Sme2.5_02931.1_g00004.1, Sme2.5_02941.1_g00001.1, Sme2.5_02946.1_g00001.1, Sme2.5_02948.1_g00008.1, Sme2.5_02956.1_g00004.1, Sme2.5_02957.1_g00006.1, Sme2.5_02971.1_g00004.1, Sme2.5_02982.1_g00006.1, Sme2.5_02990.1_g00003.1, Sme2.5_02994.1_g00007.1, Sme2.5_03000.1_g00002.1, Sme2.5_03016.1_g00010.1, Sme2.5_03019.1_g00004.1, Sme2.5_03021.1_g00005.1, Sme2.5_03029.1_g00001.1, Sme2.5_03033.1_g00006.1, Sme2.5_03033.1_g00007.1,
Sme2.5_03034.1_g00003.1, Sme2.5_03034.1_g00004.1, Sme2.5_03037.1_g00001.1, Sme2.5_03039.1_g00005.1, Sme2.5_03044.1_g00002.1, Sme2.5_03046.1_g00007.1, Sme2.5_03057.1_g00007.1, Sme2.5_03073.1_g00003.1, Sme2.5_03075.1_g00010.1, Sme2.5_03078.1_g00007.1, Sme2.5_03087.1_g00001.1, Sme2.5_03089.1_g00004.1, Sme2.5_03100.1_g00006.1, Sme2.5_03111.1_g00003.1, Sme2.5_03117.1_g00003.1, Sme2.5_03126.1_g00014.1, Sme2.5_03129.1_g00005.1, Sme2.5_03157.1_g00001.1, Sme2.5_03160.1_g00001.1, Sme2.5_03161.1_g00004.1, Sme2.5_03178.1_g00002.1, Sme2.5_03181.1_g00009.1, Sme2.5_03185.1_g00005.1, Sme2.5_03194.1_g00001.1, Sme2.5_03195.1_g00001.1,
Sme2.5_03199.1_g00001.1, Sme2.5_03203.1_g00004.1, Sme2.5_03217.1_g00002.1, Sme2.5_03223.1_g00007.1, Sme2.5_03229.1_g00002.1, Sme2.5_03229.1_g00005.1, Sme2.5_03231.1_g00002.1, Sme2.5_03233.1_g00005.1, Sme2.5_03257.1_g00002.1, Sme2.5_03261.1_g00003.1, Sme2.5_03267.1_g00004.1, Sme2.5_03293.1_g00007.1, Sme2.5_03296.1_g00005.1, Sme2.5_03301.1_g00006.1, Sme2.5_03307.1_g00007.1, Sme2.5_03311.1_g00010.1, Sme2.5_03315.1_g00005.1, Sme2.5_03317.1_g00002.1, Sme2.5_03333.1_g00002.1, Sme2.5_03351.1_g00003.1, Sme2.5_03351.1_g00011.1, Sme2.5_03370.1_g00001.1, Sme2.5_03376.1_g00002.1, Sme2.5_03388.1_g00002.1, Sme2.5_03408.1_g00001.1,
Sme2.5_03415.1_g00013.1, Sme2.5_03422.1_g00008.1, Sme2.5_03432.1_g00009.1, Sme2.5_03432.1_g00010.1, Sme2.5_03441.1_g00001.1, Sme2.5_03442.1_g00002.1, Sme2.5_03454.1_g00005.1, Sme2.5_03487.1_g00005.1, Sme2.5_03493.1_g00002.1, Sme2.5_03497.1_g00006.1, Sme2.5_03502.1_g00010.1, Sme2.5_03507.1_g00012.1, Sme2.5_03507.1_g00013.1, Sme2.5_03517.1_g00007.1, Sme2.5_03521.1_g00002.1, Sme2.5_03523.1_g00006.1, Sme2.5_03538.1_g00003.1, Sme2.5_03545.1_g00006.1, Sme2.5_03554.1_g00002.1, Sme2.5_03563.1_g00002.1, Sme2.5_03564.1_g00005.1, Sme2.5_03564.1_g00006.1, Sme2.5_03575.1_g00005.1, Sme2.5_03585.1_g00007.1, Sme2.5_03591.1_g00008.1,
Sme2.5_03593.1_g00004.1, Sme2.5_03595.1_g00005.1, Sme2.5_03611.1_g00003.1, Sme2.5_03623.1_g00006.1, Sme2.5_03637.1_g00011.1, Sme2.5_03649.1_g00006.1, Sme2.5_03652.1_g00006.1, Sme2.5_03672.1_g00005.1, Sme2.5_03673.1_g00006.1, Sme2.5_03678.1_g00011.1, Sme2.5_03678.1_g00012.1, Sme2.5_03691.1_g00001.1, Sme2.5_03695.1_g00004.1, Sme2.5_03711.1_g00001.1, Sme2.5_03720.1_g00001.1, Sme2.5_03720.1_g00003.1, Sme2.5_03737.1_g00009.1, Sme2.5_03739.1_g00001.1, Sme2.5_03749.1_g00003.1, Sme2.5_03755.1_g00006.1, Sme2.5_03758.1_g00005.1, Sme2.5_03758.1_g00007.1, Sme2.5_03761.1_g00002.1, Sme2.5_03770.1_g00001.1, Sme2.5_03782.1_g00007.1
